One subsystem of EMBL GEMs Ornithobacterium rhinotracheale DSM 15997, a genome-scale metabolic model of Ornithobacterium rhinotracheale DSM 15997: 110 reactions and 29 genes.
The model file names no subsystems; reactions are grouped by the subsystem or pathway that their identifiers have in BiGG, VMH, KEGG or MetaCyc, so a group may be only a fragment of its pathway.

- Acetoacetyl-ACP + H+ + NADPH <-> (3R)-3-Hydroxyacyl-[acyl-carrier protein] + NADP+ in the cytosol. 3-oxoacyl-[acyl-carrier-protein] reductase (n-C4:0) (EC 1.1.1.100), encoded by fabG [WP_014791951_1].
- (3R)-3-Hydroxyacyl-[acyl-carrier protein] -> But-2-enoyl-[acyl-carrier protein] + H2O in the cytosol. 3-hydroxyacyl-[acyl-carrier-protein] dehydratase (n-C4:0) (EC 4.2.1.58), no gene assigned.
- But-2-enoyl-[acyl-carrier protein] + H+ + NADH -> Butyryl-ACP (n-C4:0ACP) + NAD+ in the cytosol. Enoyl-[acyl-carrier-protein] reductase (NADH) (n-C4:0) (EC 2.3.1.-), encoded by ORNRH_RS06010 [WP_014790997_1].
- Butyryl-ACP (n-C4:0ACP) + H+ + Malonyl-[acyl-carrier protein] -> 3-Oxohexanoyl-[acyl-carrier protein] + Acyl carrier protein + CO2 in the cytosol. 3-oxoacyl-[acyl-carrier-protein] synthase (n-C6:0) (EC 2.3.1.86), encoded by ORNRH_RS01805 [WP_014790201_1] or fabF [WP_014791020_1] or ORNRH_RS07720 [WP_014791308_1].
- 3-Oxohexanoyl-[acyl-carrier protein] + H+ + NADPH <-> (R)-3-Hydroxyhexanoyl-[acyl-carrier protein] + NADP+ in the cytosol. 3-oxoacyl-[acyl-carrier-protein] reductase (n-C6:0) (EC 2.3.1.86), encoded by fabG [WP_014791951_1].
- (R)-3-Hydroxyhexanoyl-[acyl-carrier protein] -> H2O + Trans-Hex-2-enoyl-[acyl-carrier protein] in the cytosol. 3-hydroxyacyl-[acyl-carrier-protein] dehydratase (n-C6:0) (EC 4.2.1.59), no gene assigned.
- H+ + NADH + Trans-Hex-2-enoyl-[acyl-carrier protein] -> Hexanoyl-ACP (n-C6:0ACP) + NAD+ in the cytosol. Enoyl-[acyl-carrier-protein] reductase (NADH) (n-C6:0) (EC 2.3.1.-), encoded by ORNRH_RS06010 [WP_014790997_1].
- H+ + Hexanoyl-ACP (n-C6:0ACP) + Malonyl-[acyl-carrier protein] -> 3-Oxooctanoyl-[acyl-carrier protein] + Acyl carrier protein + CO2 in the cytosol. 3-oxoacyl-[acyl-carrier-protein] synthase (n-C8:0) (EC 2.3.1.86), encoded by ORNRH_RS01805 [WP_014790201_1] or fabF [WP_014791020_1] or ORNRH_RS07720 [WP_014791308_1].
- 3-Oxooctanoyl-[acyl-carrier protein] + H+ + NADPH <-> (R)-3-Hydroxyoctanoyl-[acyl-carrier protein] + NADP+ in the cytosol. 3-oxoacyl-[acyl-carrier-protein] reductase (n-C8:0) (EC 2.3.1.86), encoded by fabG [WP_014791951_1].
- (R)-3-Hydroxyoctanoyl-[acyl-carrier protein] -> H2O + Trans-Oct-2-enoyl-[acyl-carrier protein] in the cytosol. 3-hydroxyacyl-[acyl-carrier-protein] dehydratase (n-C8:0) (EC 4.2.1.59), no gene assigned.
- H+ + NADH + Trans-Oct-2-enoyl-[acyl-carrier protein] -> NAD+ + Octanoyl-ACP (n-C8:0ACP) in the cytosol. Enoyl-[acyl-carrier-protein] reductase (NADH) (n-C8:0) (EC 2.3.1.-), encoded by ORNRH_RS06010 [WP_014790997_1].
- H+ + Malonyl-[acyl-carrier protein] + Octanoyl-ACP (n-C8:0ACP) -> 3-Oxodecanoyl-[acyl-carrier protein] + Acyl carrier protein + CO2 in the cytosol. 3-oxoacyl-[acyl-carrier-protein] synthase (n-C10:0) (EC 2.3.1.86), encoded by ORNRH_RS01805 [WP_014790201_1] or fabF [WP_014791020_1] or ORNRH_RS07720 [WP_014791308_1].
- 3-Oxodecanoyl-[acyl-carrier protein] + H+ + NADPH <-> (R)-3-Hydroxydecanoyl-[acyl-carrier protein] + NADP+ in the cytosol. 3-oxoacyl-[acyl-carrier-protein] reductase (n-C10:0) (EC 2.3.1.86), encoded by fabG [WP_014791951_1].
- (R)-3-Hydroxydecanoyl-[acyl-carrier protein] -> H2O + Trans-Dec-2-enoyl-[acyl-carrier protein] in the cytosol. 3-hydroxyacyl-[acyl-carrier-protein] dehydratase (n-C10:0) (EC 4.2.1.59), no gene assigned.
- H+ + NADH + Trans-Dec-2-enoyl-[acyl-carrier protein] -> Decanoyl-ACP (n-C10:0ACP) + NAD+ in the cytosol. Enoyl-[acyl-carrier-protein] reductase (NADH) (n-C10:0) (EC 2.3.1.-), encoded by ORNRH_RS06010 [WP_014790997_1].
- Decanoyl-ACP (n-C10:0ACP) + H+ + Malonyl-[acyl-carrier protein] -> 3-Oxododecanoyl-[acyl-carrier protein] + Acyl carrier protein + CO2 in the cytosol. 3-oxoacyl-[acyl-carrier-protein] synthase (n-C12:0) (EC 2.3.1.86), encoded by ORNRH_RS01805 [WP_014790201_1] or fabF [WP_014791020_1] or ORNRH_RS07720 [WP_014791308_1].
- 3-Oxododecanoyl-[acyl-carrier protein] + H+ + NADPH <-> (R)-3-Hydroxydodecanoyl-[acyl-carrier protein] + NADP+ in the cytosol. 3-oxoacyl-[acyl-carrier-protein] reductase (n-C12:0) (EC 2.3.1.86), encoded by fabG [WP_014791951_1].
- (R)-3-Hydroxydodecanoyl-[acyl-carrier protein] -> H2O + Trans-Dodec-2-enoyl-[acyl-carrier protein] in the cytosol. 3-hydroxyacyl-[acyl-carrier-protein] dehydratase (n-C12:0) (EC 4.2.1.59), no gene assigned.
- H+ + NADH + Trans-Dodec-2-enoyl-[acyl-carrier protein] -> Dodecanoyl-ACP (n-C12:0ACP) + NAD+ in the cytosol. Enoyl-[acyl-carrier-protein] reductase (NADH) (n-C12:0) (EC 2.3.1.-), encoded by ORNRH_RS06010 [WP_014790997_1].
- Dodecanoyl-ACP (n-C12:0ACP) + H+ + Malonyl-[acyl-carrier protein] -> 3-Oxotetradecanoyl-[acyl-carrier protein] + Acyl carrier protein + CO2 in the cytosol. 3-oxoacyl-[acyl-carrier-protein] synthase (n-C14:0) (EC 2.3.1.86), encoded by ORNRH_RS01805 [WP_014790201_1] or fabF [WP_014791020_1] or ORNRH_RS07720 [WP_014791308_1].
- 3-Oxotetradecanoyl-[acyl-carrier protein] + H+ + NADPH <-> (R)-3-Hydroxytetradecanoyl-[acyl-carrier protein] + NADP+ in the cytosol. 3-oxoacyl-[acyl-carrier-protein] reductase (n-C14:0) (EC 2.3.1.86), encoded by fabG [WP_014791951_1].
- (R)-3-Hydroxytetradecanoyl-[acyl-carrier protein] -> H2O + Trans-Tetradec-2-enoyl-[acyl-carrier protein] in the cytosol. 3-hydroxyacyl-[acyl-carrier-protein] dehydratase (n-C14:0) (EC 4.2.1.59), no gene assigned.
- H+ + NADH + Trans-Tetradec-2-enoyl-[acyl-carrier protein] -> Myristoyl-ACP (n-C14:0ACP) + NAD+ in the cytosol. Enoyl-[acyl-carrier-protein] reductase (NADH) (n-C14:0) (EC 2.3.1.-), encoded by ORNRH_RS06010 [WP_014790997_1].
- H+ + Malonyl-[acyl-carrier protein] + Myristoyl-ACP (n-C14:0ACP) -> 3-Oxohexadecanoyl-[acyl-carrier protein] + Acyl carrier protein + CO2 in the cytosol. 3-oxoacyl-[acyl-carrier-protein] synthase (n-C16:0) (EC 2.3.1.86), encoded by ORNRH_RS01805 [WP_014790201_1] or fabF [WP_014791020_1] or ORNRH_RS07720 [WP_014791308_1].
- 3-Oxohexadecanoyl-[acyl-carrier protein] + H+ + NADPH <-> R-3-hydroxypalmitoyl-[acyl-carrier protein] + NADP+ in the cytosol. 3-oxoacyl-[acyl-carrier-protein] reductase (n-C16:0) (EC 2.3.1.86), encoded by fabG [WP_014791951_1].
- R-3-hydroxypalmitoyl-[acyl-carrier protein] -> H2O + Trans-Hexadec-2-enoyl-[acyl-carrier protein] in the cytosol. 3-hydroxyacyl-[acyl-carrier-protein] dehydratase (n-C16:0) (EC 4.2.1.59), no gene assigned.
- H+ + NADH + Trans-Hexadec-2-enoyl-[acyl-carrier protein] -> NAD+ + Palmitoyl-ACP (n-C16:0ACP) in the cytosol. Enoyl-[acyl-carrier-protein] reductase (NADH) (n-C16:0) (EC 1.3.1.9), encoded by ORNRH_RS06010 [WP_014790997_1].
- H+ + Malonyl-[acyl-carrier protein] + Palmitoyl-ACP (n-C16:0ACP) -> 3-Oxooctadecanoyl-[acyl-carrier protein] + Acyl carrier protein + CO2 in the cytosol. 3-oxoacyl-[acyl-carrier-protein] synthase (n-C18:0) (EC 2.3.1.41), encoded by ORNRH_RS01805 [WP_014790201_1] or fabF [WP_014791020_1] or ORNRH_RS07720 [WP_014791308_1].
- 3-Oxooctadecanoyl-[acyl-carrier protein] + H+ + NADPH <-> (R)-3-Hydroxyoctadecanoyl-[acyl-carrier protein] + NADP+ in the cytosol. 3-oxoacyl-[acyl-carrier-protein] reductase (n-C18:0) (EC 1.1.1.100), encoded by fabG [WP_014791951_1].
- (R)-3-Hydroxyoctadecanoyl-[acyl-carrier protein] -> H2O + Trans-octadec-2-enoyl-[acyl-carrier protein] in the cytosol. 3-hydroxyacyl-[acyl-carrier-protein] dehydratase (n-C18:0) (EC 4.2.1.61), no gene assigned.
- H+ + NADH + Trans-octadec-2-enoyl-[acyl-carrier protein] -> NAD+ + Octadecanoyl-ACP (n-C18:0ACP) in the cytosol. Enoyl-[acyl-carrier-protein] reductase (NADH) (n-C18:0) (EC 1.3.1.9), encoded by ORNRH_RS06010 [WP_014790997_1].
- H+ + NADPH + Trans-octadec-2-enoyl-[acyl-carrier protein] -> NADP+ + Octadecanoyl-ACP (n-C18:0ACP) in the cytosol. Enoyl-[acyl-carrier-protein] reductase (NADPH) (n-C18:0) (EC 1.3.1.10), encoded by ORNRH_RS06010 [WP_014790997_1].
- Acyl carrier protein + ATP + Tetradecanoate (n-C14:0) -> AMP + Myristoyl-ACP (n-C14:0ACP) + Diphosphate in the cytosol. Acyl-[acyl-carrier-protein] synthetase (n-C14:0) (EC 6.2.1.20), no gene assigned.
- H2O + Myristoyl-ACP (n-C14:0ACP) -> Acyl carrier protein + H+ + Tetradecanoate (n-C14:0) in the cytosol. Fatty-acyl-ACP hydrolase (EC 3.1.2.14), encoded by ORNRH_RS06435 [WP_014791075_1].
- Acyl carrier protein + ATP + Hexadecenoate (n-C16:1) -> AMP + Cis-hexadec-9-enoyl-[acyl-carrier protein] (n-C16:1) + Diphosphate in the cytosol. Acyl-[acyl-carrier-protein] synthetase  (n-C16:1), no gene assigned.
- H+ + Cis-hexadec-9-enoyl-[acyl-carrier protein] (n-C16:1) + Malonyl-[acyl-carrier protein] -> 3-oxo-cis-vacc-11-enoyl-[acyl-carrier protein] + Acyl carrier protein + CO2 in the cytosol. 3-oxoacyl-[acyl-carrier-protein] synthase (n-C18:1) (EC 2.3.1.179), encoded by ORNRH_RS01805 [WP_014790201_1] or fabF [WP_014791020_1] or ORNRH_RS07720 [WP_014791308_1].
- 3-oxo-cis-vacc-11-enoyl-[acyl-carrier protein] + H+ + NADPH -> (R)-3-hydroxy-cis-vacc-11-enoyl-[acyl-carrier protein] + NADP+ in the cytosol. 3-oxoacyl-[acyl-carrier-protein] reductase (n-C18:1) (EC 1.1.1.100), encoded by fabG [WP_014791951_1].
- (R)-3-hydroxy-cis-vacc-11-enoyl-[acyl-carrier protein] -> H2O + Trans-3-cis-11-vacceoyl-[acyl-carrier protein] in the cytosol. 3-hydroxyacyl-[acyl-carrier-protein] dehydratase (n-C18:1) (EC 4.2.1.61), no gene assigned.
- H+ + NADH + Trans-3-cis-11-vacceoyl-[acyl-carrier protein] -> NAD+ + Cis-octadec-11-enoyl-[acyl-carrier protein] (n-C18:1) in the cytosol. Enoyl-[acyl-carrier-protein] reductase (NADH) (n-C18:1) (EC 1.3.1.9), encoded by ORNRH_RS06010 [WP_014790997_1].
- H+ + NADPH + Trans-3-cis-11-vacceoyl-[acyl-carrier protein] -> NADP+ + Cis-octadec-11-enoyl-[acyl-carrier protein] (n-C18:1) in the cytosol. Enoyl-[acyl-carrier-protein] reductase (NADPH) (n-C18:1) (EC 1.3.1.10), encoded by ORNRH_RS06010 [WP_014790997_1].
- Acyl carrier protein + ATP + Dodecanoate (n-C12:0) -> AMP + Dodecanoyl-ACP (n-C12:0ACP) + Diphosphate in the cytosol. Acyl-[acyl-carrier-protein] synthetase  (n-C12:0) (EC 6.2.1.), no gene assigned.
- Dodecanoyl-ACP (n-C12:0ACP) + H2O -> Acyl carrier protein + Dodecanoate (n-C12:0) + H+ in the cytosol. Fatty-acyl-ACP hydrolase (EC 3.1.2.21), encoded by ORNRH_RS06435 [WP_014791075_1].
- H2O + Cis-hexadec-9-enoyl-[acyl-carrier protein] (n-C16:1) -> Acyl carrier protein + H+ + Hexadecenoate (n-C16:1) in the cytosol. Fatty-acyl-ACP hydrolase (EC 3.1.2.14), encoded by ORNRH_RS06435 [WP_014791075_1].
- H2O + Palmitoyl-ACP (n-C16:0ACP) -> Acyl carrier protein + H+ + Hexadecanoate (n-C16:0) in the cytosol. Fatty-acyl-ACP hydrolase (EC 3.1.2.14), encoded by ORNRH_RS06435 [WP_014791075_1].
- H+ + NADPH + Trans-Hexadec-2-enoyl-[acyl-carrier protein] -> NADP+ + Palmitoyl-ACP (n-C16:0ACP) in the cytosol. Enoyl-[acyl-carrier-protein] reductase (NADPH) (n-C16:0) (EC 1.3.1.10), encoded by ORNRH_RS06010 [WP_014790997_1].
- H+ + NADPH + Trans-Tetradec-2-enoyl-[acyl-carrier protein] -> Myristoyl-ACP (n-C14:0ACP) + NADP+ in the cytosol. Enoyl-[acyl-carrier-protein] reductase (NADPH) (n-C14:0) (EC 2.3.1.86), encoded by ORNRH_RS06010 [WP_014790997_1].
- H+ + NADPH + Trans-Dodec-2-enoyl-[acyl-carrier protein] -> Dodecanoyl-ACP (n-C12:0ACP) + NADP+ in the cytosol. Enoyl-[acyl-carrier-protein] reductase (NADPH) (n-C12:0) (EC 2.3.1.86), encoded by ORNRH_RS06010 [WP_014790997_1].
- Decanoyl-ACP (n-C10:0ACP) + H2O -> Acyl carrier protein + Decanoate (n-C10:0) + H+ in the cytosol. Fatty-acyl-ACP hydrolase (EC 3.1.2.21), encoded by ORNRH_RS06435 [WP_014791075_1].
- H+ + NADPH + Trans-Dec-2-enoyl-[acyl-carrier protein] -> Decanoyl-ACP (n-C10:0ACP) + NADP+ in the cytosol. Enoyl-[acyl-carrier-protein] reductase (NADPH) (n-C10:0) (EC 2.3.1.86), encoded by ORNRH_RS06010 [WP_014790997_1].
- Trans-Dec-2-enoyl-[acyl-carrier protein] <-> Cis-dec-3-enoyl-[acyl-carrier protein] (n-C10:1) in the cytosol. Trans-2-decenoyl-ACP isomerase, no gene assigned.
- Cis-dec-3-enoyl-[acyl-carrier protein] (n-C10:1) + H+ + Malonyl-[acyl-carrier protein] -> 3-oxo-cis-dodec-5-enoyl-[acyl-carrier protein] + Acyl carrier protein + CO2 in the cytosol. 3-oxoacyl-[acyl-carrier-protein] synthase (n-C12:1) (EC 2.3.1.41), encoded by ORNRH_RS01805 [WP_014790201_1] or fabF [WP_014791020_1].
- 3-oxo-cis-dodec-5-enoyl-[acyl-carrier protein] + H+ + NADPH -> (R)-3-hydroxy-cis-dodec-5-enoyl-[acyl-carrier protein] + NADP+ in the cytosol. 3-oxoacyl-[acyl-carrier-protein] reductase (n-C12:1) (EC 1.1.1.100), encoded by fabG [WP_014791951_1].
- (R)-3-hydroxy-cis-dodec-5-enoyl-[acyl-carrier protein] -> H2O + Trans-3-cis-5-dodecenoyl-[acyl-carrier protein] in the cytosol. 3-hydroxyacyl-[acyl-carrier-protein] dehydratase (n-C12:1) (EC 4.2.1.61), no gene assigned.
- H+ + NADH + Trans-3-cis-5-dodecenoyl-[acyl-carrier protein] -> Cis-dodec-5-enoyl-[acyl-carrier protein] (n-C12:1) + NAD+ in the cytosol. Enoyl-[acyl-carrier-protein] reductase (NADH) (n-C12:1) (EC 1.3.1.9), encoded by ORNRH_RS06010 [WP_014790997_1].
- Cis-dodec-5-enoyl-[acyl-carrier protein] (n-C12:1) + H+ + Malonyl-[acyl-carrier protein] -> 3-oxo-cis-myristol-7-eoyl-[acyl-carrier protein] + Acyl carrier protein + CO2 in the cytosol. 3-oxoacyl-[acyl-carrier-protein] synthase (n-C14:1) (EC 2.3.1.41), encoded by ORNRH_RS01805 [WP_014790201_1] or fabF [WP_014791020_1].
- 3-oxo-cis-myristol-7-eoyl-[acyl-carrier protein] + H+ + NADPH -> (R)-3-hydroxy-cis-myristol-7-eoyl-[acyl-carrier protein] + NADP+ in the cytosol. 3-oxoacyl-[acyl-carrier-protein] reductase (n-C14:1) (EC 1.1.1.100), encoded by fabG [WP_014791951_1].
- (R)-3-hydroxy-cis-myristol-7-eoyl-[acyl-carrier protein] -> H2O + Trans-3-cis-7-myristoleoyl-[acyl-carrier protein] in the cytosol. 3-hydroxyacyl-[acyl-carrier-protein] dehydratase (n-C14:1) (EC 4.2.1.61), no gene assigned.
- H+ + NADH + Trans-3-cis-7-myristoleoyl-[acyl-carrier protein] -> NAD+ + Cis-tetradec-7-enoyl-[acyl-carrier protein] (n-C14:1) in the cytosol. Enoyl-[acyl-carrier-protein] reductase (NADH) (n-C14:1) (EC 1.3.1.9), encoded by ORNRH_RS06010 [WP_014790997_1].
- H+ + Malonyl-[acyl-carrier protein] + Cis-tetradec-7-enoyl-[acyl-carrier protein] (n-C14:1) -> 3-oxo-cis-palm-9-eoyl-[acyl-carrier protein] + Acyl carrier protein + CO2 in the cytosol. 3-oxoacyl-[acyl-carrier-protein] synthase (n-C16:1) (EC 2.3.1.41), encoded by ORNRH_RS01805 [WP_014790201_1] or fabF [WP_014791020_1].
- 3-oxo-cis-palm-9-eoyl-[acyl-carrier protein] + H+ + NADPH -> (R)-3-hydroxy-cis-palm-9-eoyl-[acyl-carrier protein] + NADP+ in the cytosol. 3-oxoacyl-[acyl-carrier-protein] reductase (n-C16:1) (EC 1.1.1.100), encoded by fabG [WP_014791951_1].
- (R)-3-hydroxy-cis-palm-9-eoyl-[acyl-carrier protein] -> H2O + Trans-3-cis-9-palmitoleoyl-[acyl-carrier protein] in the cytosol. 3-hydroxyacyl-[acyl-carrier-protein] dehydratase (n-C16:1) (EC 4.2.1.61), no gene assigned.
- H+ + NADH + Trans-3-cis-9-palmitoleoyl-[acyl-carrier protein] -> Cis-hexadec-9-enoyl-[acyl-carrier protein] (n-C16:1) + NAD+ in the cytosol. Enoyl-[acyl-carrier-protein] reductase (NADH) (n-C16:1) (EC 1.3.1.9), encoded by ORNRH_RS06010 [WP_014790997_1].
- H+ + NADPH + Trans-3-cis-9-palmitoleoyl-[acyl-carrier protein] -> Cis-hexadec-9-enoyl-[acyl-carrier protein] (n-C16:1) + NADP+ in the cytosol. Enoyl-[acyl-carrier-protein] reductase (NADPH) (n-C16:1) (EC 1.3.1.10), encoded by ORNRH_RS06010 [WP_014790997_1].
- H2O + Cis-tetradec-7-enoyl-[acyl-carrier protein] (n-C14:1) -> Acyl carrier protein + H+ + Tetradecenoate (n-C14:1) in the cytosol. Fatty-acyl-ACP hydrolase (EC 3.1.2.14), encoded by ORNRH_RS06435 [WP_014791075_1].
- H+ + NADPH + Trans-3-cis-7-myristoleoyl-[acyl-carrier protein] -> NADP+ + Cis-tetradec-7-enoyl-[acyl-carrier protein] (n-C14:1) in the cytosol. Enoyl-[acyl-carrier-protein] reductase (NADPH) (n-C14:1) (EC 1.3.1.10), encoded by ORNRH_RS06010 [WP_014790997_1].
- H+ + NADPH + Trans-3-cis-5-dodecenoyl-[acyl-carrier protein] -> Cis-dodec-5-enoyl-[acyl-carrier protein] (n-C12:1) + NADP+ in the cytosol. Enoyl-[acyl-carrier-protein] reductase (NADPH) (n-C12:1) (EC 1.3.1.10), encoded by ORNRH_RS06010 [WP_014790997_1].
- H2O + Octanoyl-ACP (n-C8:0ACP) -> Acyl carrier protein + H+ + Octanoate (n-C8:0) in the cytosol. Fatty-acyl-ACP hydrolase (EC 3.1.2.21), encoded by ORNRH_RS06435 [WP_014791075_1].
- H+ + NADPH + Trans-Oct-2-enoyl-[acyl-carrier protein] -> NADP+ + Octanoyl-ACP (n-C8:0ACP) in the cytosol. Enoyl-[acyl-carrier-protein] reductase (NADPH) (n-C8:0) (EC 2.3.1.86), encoded by ORNRH_RS06010 [WP_014790997_1].
- H+ + NADPH + Trans-Hex-2-enoyl-[acyl-carrier protein] -> Hexanoyl-ACP (n-C6:0ACP) + NADP+ in the cytosol. Enoyl-[acyl-carrier-protein] reductase (NADPH) (n-C6:0) (EC 2.3.1.86), encoded by ORNRH_RS06010 [WP_014790997_1].
- But-2-enoyl-[acyl-carrier protein] + H+ + NADPH -> Butyryl-ACP (n-C4:0ACP) + NADP+ in the cytosol. Enoyl-[acyl-carrier-protein] reductase (NADPH) (n-C4:0) (EC 2.3.1.86), encoded by ORNRH_RS06010 [WP_014790997_1].
- 2 D-Alanine + ATP <-> ADP + D-Alanyl-D-alanine + H+ + Phosphate in the cytosol. D-alanine-D-alanine ligase (reversible) (EC 6.3.2.4), encoded by ORNRH_RS10055 [WP_014791733_1].
- D-Alanyl-D-alanine + ATP + UDP-N-acetylmuramoyl-L-alanyl-D-gamma-glutamyl-meso-2,6-diaminopimelate -> ADP + H+ + Phosphate + UDP-N-acetylmuramoyl-L-alanyl-D-glutamyl-meso-2,6-diaminopimeloyl-D-alanyl-D-alanine in the cytosol. UDP-N-acetylmuramoyl-L-alanyl-D-glutamyl-meso-2,6-diaminopimeloyl-D-alanyl-D-alanine synthetase (EC 6.3.2.10), encoded by ORNRH_RS09035 [WP_014791546_1].
- Undecaprenyl phosphate + UDP-N-acetylmuramoyl-L-alanyl-D-glutamyl-meso-2,6-diaminopimeloyl-D-alanyl-D-alanine -> Undecaprenyl-diphospho-N-acetylmuramoyl-L-alanyl-D-glutamyl-meso-2,6-diaminopimeloyl-D-alanyl-D-alanine + UMP in the cytosol. Phospho-N-acetylmuramoyl-pentapeptide-transferase (meso-2,6-diaminopimelate) (EC 2.7.8.13), encoded by mraY [WP_014790403_1].
- UDP-N-acetyl-D-glucosamine + Undecaprenyl-diphospho-N-acetylmuramoyl-L-alanyl-D-glutamyl-meso-2,6-diaminopimeloyl-D-alanyl-D-alanine -> H+ + Undecaprenyl-diphospho-N-acetylmuramoyl-(N-acetylglucosamine)-L-ala-D-glu-meso-2,6-diaminopimeloyl-D-ala-D-ala + UDP in the cytosol. UDP-N-acetylglucosamine-N-acetylmuramyl-(pentapeptide)pyrophosphoryl-undecaprenol N-acetylglucosamine transferase (EC 2.4.1.227), encoded by murG [WP_014790406_1].
- Ethanolamine -> Acetaldehyde + Ammonium in the cytosol. Ethanolamine ammonia-lyase (EC 4.3.1.7), no gene assigned.
- Decanoyl-CoA (n-C10:0CoA) + H2O -> CoA + Decanoate (n-C10:0) + H+ in the cytosol. Fatty-acid-CoA thioesterase (decanoate) (EC 3.1.2.2), encoded by ORNRH_RS06250 [WP_014791044_1].
- H2O + Tetradecanoyl-CoA (n-C14:0CoA) -> CoA + H+ + Tetradecanoate (n-C14:0) in the cytosol. Fatty-acid-CoA thioesterase (tetradecanoate) (EC 3.1.2.2), encoded by ORNRH_RS06250 [WP_014791044_1] or ORNRH_RS11310 [WP_014791974_1].
- H2O + Palmitoyl-CoA (n-C16:0CoA) -> CoA + H+ + Hexadecanoate (n-C16:0) in the cytosol. Fatty-acid-CoA thioesterase (hexadecanoate) (EC 3.1.2.22), encoded by ORNRH_RS06250 [WP_014791044_1] or ORNRH_RS11310 [WP_014791974_1].
- H2O + Stearoyl-CoA (n-C18:0CoA) -> CoA + H+ + Octadecanoate (n-C18:0) in the cytosol. Fatty-acid-CoA thioesterase (octadecanoate) (EC 3.1.2.2), encoded by ORNRH_RS06250 [WP_014791044_1].
- H2O + Octadecenoyl-CoA (n-C18:1CoA) -> CoA + H+ + Octadecenoate (n-C18:1) in the cytosol. Fatty-acid-CoA thioesterase (octadecenoate), encoded by ORNRH_RS06250 [WP_014791044_1].
- H2O + Hexanoyl-CoA (n-C6:0CoA) -> CoA + H+ + Hexanoate (n-C6:0) in the cytosol. Fatty-acid-CoA thioesterase (hexanoate), encoded by ORNRH_RS06250 [WP_014791044_1].
- H2O + Octanoyl-CoA (n-C8:0CoA) -> CoA + H+ + Octanoate (n-C8:0) in the cytosol. Fatty-acid-CoA thioesterase (octanoate), encoded by ORNRH_RS06250 [WP_014791044_1].
- ATP [cytosol] + CoA [cytosol] + Dodecanoate (n-C12:0) [periplasm] + H+ [periplasm] -> AMP [cytosol] + Dodecanoyl-CoA (n-C12:0CoA) [cytosol] + H+ [cytosol] + Diphosphate [cytosol]. Fatty-acid-CoA ligase (dodecanoate transport via vectoral Co-A coupling), no gene assigned.
- Dodecanoyl-CoA (n-C12:0CoA) + H2O -> CoA + Dodecanoate (n-C12:0) + H+ in the cytosol. Fatty-acid-CoA thioesterase (dodecanoate) (EC 3.1.2.2), encoded by ORNRH_RS06250 [WP_014791044_1].
- ATP [cytosol] + CoA [cytosol] + H+ [periplasm] + Tetradecenoate (n-C14:1) [periplasm] -> AMP [cytosol] + H+ [cytosol] + Diphosphate [cytosol] + Tetradecenoyl-CoA (n-C14:1CoA) [cytosol]. Fatty-acid-CoA ligase (tetradecenoate transport via vectoral Co-A coupling), no gene assigned.
- H2O + Tetradecenoyl-CoA (n-C14:1CoA) -> CoA + H+ + Tetradecenoate (n-C14:1) in the cytosol. Fatty-acid-CoA thioesterase (tetradecenoate), encoded by ORNRH_RS06250 [WP_014791044_1].
- ATP [cytosol] + CoA [cytosol] + H+ [periplasm] + Hexadecenoate (n-C16:1) [periplasm] -> AMP [cytosol] + H+ [cytosol] + Hexadecenoyl-CoA (n-C16:1CoA) [cytosol] + Diphosphate [cytosol]. Fatty-acid-CoA ligase (hexadecenoate transport via vectoral Co-A coupling), no gene assigned.
- H2O + Hexadecenoyl-CoA (n-C16:1CoA) -> CoA + H+ + Hexadecenoate (n-C16:1) in the cytosol. Fatty-acid-CoA thioesterase (hexadecenoate), encoded by ORNRH_RS06250 [WP_014791044_1] or ORNRH_RS11310 [WP_014791974_1].
- Acetyl-CoA + D-Glucosamine 1-phosphate -> N-Acetyl-D-glucosamine 1-phosphate + CoA + H+ in the cytosol. Glucosamine-1-phosphate N-acetyltransferase (EC 2.3.1.157), encoded by ORNRH_RS06815 [WP_014791147_1].
- N-Acetyl-D-glucosamine 1-phosphate + H+ + UTP -> Diphosphate + UDP-N-acetyl-D-glucosamine in the cytosol. UDP-N-acetylglucosamine diphosphorylase (EC 2.7.7.23), encoded by ORNRH_RS06815 [WP_014791147_1].
- Phosphoenolpyruvate + UDP-N-acetyl-D-glucosamine -> Phosphate + UDP-N-acetyl-3-O-(1-carboxyvinyl)-D-glucosamine in the cytosol. UDP-N-acetylglucosamine 1-carboxyvinyltransferase (EC 2.5.1.7), encoded by murA [WP_014791143_1].
- H+ + NADPH + UDP-N-acetyl-3-O-(1-carboxyvinyl)-D-glucosamine -> NADP+ + UDP-N-acetylmuramate in the cytosol. UDP-N-acetylenolpyruvoylglucosamine reductase (EC 1.3.1.98), encoded by murB [WP_014791129_1].
- L-Alanine + ATP + UDP-N-acetylmuramate -> ADP + H+ + Phosphate + UDP-N-acetylmuramoyl-L-alanine in the cytosol. UDP-N-acetylmuramoyl-L-alanine synthetase (EC 6.3.2.8), encoded by WP_036601769.1.
- ATP + D-Glutamate + UDP-N-acetylmuramoyl-L-alanine -> ADP + H+ + Phosphate + UDP-N-acetylmuramoyl-L-alanyl-D-glutamate in the cytosol. UDP-N-acetylmuramoyl-L-alanyl-D-glutamate synthetase (EC 6.3.2.9), encoded by murD [WP_014790404_1].
- Meso-2,6-Diaminoheptanedioate + ATP + UDP-N-acetylmuramoyl-L-alanyl-D-glutamate -> ADP + H+ + Phosphate + UDP-N-acetylmuramoyl-L-alanyl-D-gamma-glutamyl-meso-2,6-diaminopimelate in the cytosol. UDP-N-acetylmuramoyl-L-alanyl-D-glutamyl-meso-2,6-diaminopimelate synthetase (EC 6.3.2.13), encoded by ORNRH_RS02810 [WP_014790402_1].
- CTP + D-Glucose 1-phosphate + H+ <-> Diphosphate + CDP-glucose in the cytosol. Alpha-D-glucose cytidylyltransferase (EC 2.7.7.33), no gene assigned.
- CDP-glucose -> H2O + CDP-4-dehydro-6-deoxy-D-glucose in the cytosol. CDP glucose 4 6 dehydratase (EC 4.2.1.45), no gene assigned.
- H+ + NADH + CDP-4-dehydro-6-deoxy-D-glucose -> H2O + NAD+ + CDP-4-dehydro-3-6-dideoxy-D-glucose in the cytosol. CDP 4 dehydro 6 deoxyglucose reductase, no gene assigned.
- H+ + NADH + CDP-4-dehydro-3-6-dideoxy-D-glucose -> NAD+ + CDP-abequose in the cytosol. CDP abequose synthase, no gene assigned.
- DTTP + D-Glucose 1-phosphate + H+ -> DTDPglucose + Diphosphate in the cytosol. Glucose-1-phosphate thymidylyltransferase (EC 2.7.7.24), encoded by rfbA [WP_014790681_1].
- DTDPglucose -> DTDP-4-dehydro-6-deoxy-D-glucose + H2O in the cytosol. DTDPglucose 4,6-dehydratase (EC 4.2.1.46), encoded by ORNRH_RS04215 [WP_014790667_1] or rfbB [WP_014790679_1].
- DTDP-4-dehydro-6-deoxy-D-glucose -> DTDP-4-dehydro-6-deoxy-L-mannose in the cytosol. DTDP-4-dehydrorhamnose 3,5-epimerase (EC 5.1.3.13), encoded by rfbC [WP_014790680_1].
- DTDP-4-dehydro-6-deoxy-L-mannose + H+ + NADPH -> DTDP-L-rhamnose + NADP+ in the cytosol. DTDP-4-dehydrorhamnose reductase (EC 1.1.1.133), encoded by rfbD [WP_014791360_1].
- D-Glucose 1-phosphate + H+ + UTP -> Diphosphate + UDPglucose in the cytosol. UTP-glucose-1-phosphate uridylyltransferase (irreversible) (EC 2.7.7.9), no gene assigned.
- H2O + 2 NAD+ + UDPglucose -> 3 H+ + 2 NADH + UDP-D-glucuronate in the cytosol. UDPglucose 6-dehydrogenase (EC 1.1.1.22), encoded by ORNRH_RS04290 [WP_014790682_1].
- D-Glutamate <-> L-Glutamate in the cytosol. Glutamate racemase (EC 5.1.1.3), encoded by murI [WP_014790722_1].
- GDP + H+ + D-Mannose 1-phosphate -> GDP-D-mannose + Phosphate in the cytosol. Mannose-1-phosphate guanylyltransferase (GDP) (EC 2.7.7.22), encoded by ORNRH_RS04570 [WP_014790735_1] or ORNRH_RS07180 [WP_036601377_1].
- Acetyl-CoA + Undecaprenyl diphosphate galactose-rhamnose-mannose-abequose -> CoA + Undecaprenyl diphosphate galactose-rhamnose-mannose-abequose-acetyl in the cytosol. O-antigen Acetyl-Transferase, no gene assigned.
- H2O + Undecaprenyl diphosphate -> H+ + Phosphate + Undecaprenyl phosphate in the cytosol. Undecaprenyl-diphosphatase, encoded by ORNRH_RS01845 [WP_014790205_1] or ORNRH_RS07020 [WP_014791189_1].
- H2O + Undecaprenyl diphosphate -> H+ + Phosphate + Undecaprenyl phosphate in the extracellular space. Undecaprenyl-diphosphatase (periplasm), encoded by ORNRH_RS07020 [WP_014791189_1].

Subsystem: Cell Envelope Biosynthesis